L-leucine biosynthesis in Sphaerospermopsis reniformis

Class: Amino-acid biosynthesis. Proteins placed by automatic annotation (unreviewed entries).

Sub-pathway: L-leucine from 3-methyl-2-oxobutanoate
Step 1 of 4: 2-isopropylmalate synthase (EC 2.3.3.13). Genes: leuA (SR1949_20870, A0A480A0S3)
  3-methyl-2-oxobutanoate + acetyl-CoA + H2O = (2S)-2-isopropylmalate + CoA + H(+) [RHEA:21524]
Step 2 of 4: 3-isopropylmalate dehydratase (EC 4.2.1.33). Genes: SR1949_04150 (A0A479ZT22), leuC (SR1949_04160, A0A479ZUX7)
  (2R,3S)-3-isopropylmalate = (2S)-2-isopropylmalate [RHEA:32287]
Step 3 of 4: 3-isopropylmalate dehydrogenase (EC 1.1.1.85). Genes: leuB (SR1949_24830, A0A479ZXK3), SR1949_01460 (A0A479ZYZ0)
  (2R,3S)-3-isopropylmalate + NAD(+) = 4-methyl-2-oxopentanoate + CO2 + NADH [RHEA:32271]
